Lipoprotein biosynthesis (N-acyl transfer) in Nocardioides dokdonensis FR1436

Class: Protein modification. Proteins placed by automatic annotation (unreviewed entries).

Member: apolipoprotein N-acyltransferase (EC 2.3.1.269). Genes: lnt_1 (I601_3295, A0A1A9GPX0), lnt_2 (I601_4120, A0A1A9GSQ8)
  N-terminal S-1,2-diacyl-sn-glyceryl-L-cysteinyl-[lipoprotein] + a glycerophospholipid = N-acyl-S-1,2-diacyl-sn-glyceryl-L-cysteinyl-[lipoprotein] + a 2-acyl-sn-glycero-3-phospholipid + H(+) [RHEA:48228]
